# Carbohydrate metabolism > starch metabolism > degradation > dephosphorylation > phosphoglucan phosphatase (SEX4)

Organism: Musa acuminata
Source: MapMan bin assignment (PLAZA 5.0)

Genes assigned to this bin (1):
- Ma08_g13120

Identifier: 3.2.3.2.1
Parent bin: Carbohydrate metabolism > starch metabolism > degradation > dephosphorylation
